Glycerol degradation via glycerol kinase pathway in Colletotrichum asianum

Class: Polyol metabolism. Proteins placed by automatic annotation (unreviewed entries).

Other members. Genes: GQ607_006857 (A0A8H3WFF2), GQ607_001557 (A0A8H3WQN6)
